Organism: Escherichia coli O103:H2 str. 12009
Category: Metabolite Pathway / Metabolic
Propagated by homology from SMP0000815

## Summary
The creation of L-proline in E. coli starts with L-glutamic acid being phosphorylated through an ATP driven glutamate 5-kinase resulting in a L-glutamic acid 5-phosphate. This compound is then reduced through an NADPH driven gamma glutamyl phosphate reductase resulting in the release of a phosphate, an NADP and a L-glutamic gamma-semialdehyde. L-glutamic gamma-semialdehyde is dehydrated spontaneously, resulting in a release of water,hydrogen ion and 1-Pyrroline-5-carboxylic acid. The latter compound is reduced by an NADPH driven pyrroline-5-carboxylate reductase which is then reduced to L-proline. L-proline works as a repressor of the pyrroline-5-carboxylate reductase enzyme and glutamate 5-kinase. Three genetic loci, proA, proB and proC control the biosynthesis of L-proline in E. coli.The pathway begins with a reaction that is catalyzed by γ-glutamyl kinase, which is encoded by proB. Next, NADPH-dependent reduction of γ-glutamyl phosphate to glutamate-5-semialdehyde, occurs through catalyzation by glutamate-5-semialdehyde dehydrogenase, encoded by proA. Following this, both enzymes join together in a multimeric bi-functional enzyme complex called γ-glutamyl kinase-GP-reductase multienzyme complex. This formation is thought to protect the highly labile glutamyl phosphate from the antagonistic nucleophilic and aqueous environment found in the cell. Finally, NADPH-dependent pyrroline-5-carboxylate reductase encoded by proC catalyzes the reduction of pyrroline 5-carboxylate into L-proline. Proline is metabolized in E. coli by returning to the form of L-glutamate, which is then degraded to α-ketoglutarate,which serves as an intermediary of the TCA cycle. Interestingly enough, L-glutamate, the obligate intermediate of the proline degradation pathway, is not able to serve as an outright source of carbon and energy for E. coli, because the rate at which glutamate transport supplies exogenous glutamate is not adequate. The process by which proline is turned into L-glutamate starts with L-proline interacting with ubiquinone through a bifunctional protein putA resulting in an ubiquinol, a hydrogen ion and a 1-pyrroline-5-carboxylic acid. The latter compound is then hydrated spontaneously resulting in a L-glutamic gamma-semialdehyde. This compound is then processed by interacting with water through an NAD driven bifunctional protein putA resulting in a hydrogen ion, NADH and L-glutamic acid.

## Proteins
Gamma-glutamyl phosphate reductase; Pyrroline-5-carboxylate reductase; Bifunctional protein putA; Glutamate 5-kinase; Glutamate/aspartate transport ATP-binding protein gltL; Glutamate/aspartate transport system permease protein gltK; Glutamate/aspartate transport system permease protein gltJ; Glutamate/aspartate periplasmic-binding protein

## Genes in the diagram
putA

## Compounds and other labels in the diagram
1-Pyrroline-5-carboxylic acid; L-Glutamic acid; L-Glutamic acid 5-phosphate; L-Glutamic γ-semialdehyde; L-Proline; NAD; NADH; NADP; NADPH; Ubiquinol-1; Ubiquinone-1

## Reactions among these elements
1. L-Glutamic γ-semialdehyde <=> 1-Pyrroline-5-carboxylic acid
2. 1-Pyrroline-5-carboxylic acid + Hydrogen Ion + NADPH => NADP + L-Proline; catalysed by pyrroline-5-carboxylate reductase, Pyrroline-5-carboxylate reductase

## References
PMID 6089111, PMID 9278503, PMID 16738553, PMID 6296787, PMID 7966312, PMID 8905232

Pathway: Proline Metabolism (SMP0387499, PW396310)